MapMan bin: Protein modification > targeting peptide maturation
Species: Allium sativum
Database: MapMan bin assignment (PLAZA 5.0)
Identifier: 18.11
Parent bin: Protein modification
Child terms with annotated genes: Protein modification > targeting peptide maturation > endomembrane system (32); Protein modification > targeting peptide maturation > mitochondrion (16); Protein modification > targeting peptide maturation > plastid (13)

Protein modification > targeting peptide maturation > endomembrane system (32):
- Asa6G01428
- Asa2G06743
- Asa1G02956
- Asa1G01911
- Asa2G01977
- Asa5G05945
- Asa4G00423
- Asa2G04492
- Asa7G07407
- Asa7G03765
- Asa4G03554
- Asa8G06194
- Asa5G04494
- Asa5G05982
- Asa6G01734
- Asa6G01430
- Asa7G03402
- Asa6G05212
- Asa3G00310
- Asa2G01979
- Asa4G04896
- Asa7G02713
- Asa7G02436
- Asa4G04895
- Asa1G00256
- Asa5G06002
- Asa4G04891
- Asa7G06118
- Asa2G01310
- Asa7G02437
- Asa3G01824
- Asa6G00234

Protein modification > targeting peptide maturation > mitochondrion (16):
- Asa0G01920
- Asa0G05541
- Asa1G00184
- Asa3G02940
- Asa3G03049
- Asa4G05932
- Asa5G02488
- Asa5G04711
- Asa6G05523
- Asa7G00103
- Asa7G00417
- Asa7G02674
- Asa7G03658
- Asa7G06087
- Asa8G02182
- Asa8G04374

Protein modification > targeting peptide maturation > plastid (13):
Asa5G04651 Asa6G01726 Asa5G05972 Asa2G04390 Asa3G00269 Asa2G04203 Asa2G02619 Asa8G04059 Asa4G04861 Asa3G01421 Asa5G01844 Asa6G01724 Asa6G03831
